AMP biosynthesis via salvage pathway in Rothia nasimurium

Class: Purine metabolism. Proteins placed by automatic annotation (unreviewed entries).

Sub-pathway: AMP from ADP
Step 1 of 1: adenylate kinase (EC 2.7.4.3). Genes: adk (A7979_09675, A0A1Y1RT27)
  AMP + ATP = 2 ADP [RHEA:12973]

Sub-pathway: AMP from adenine
Step 1 of 1: adenine phosphoribosyltransferase (EC 2.4.2.7). Genes: apt (A7979_10940, A0A1Y1RSF9)
  AMP + diphosphate = 5-phospho-alpha-D-ribose 1-diphosphate + adenine [RHEA:16609]
